# C5-Branched dibasic acid metabolism - Triticum urartu (red wild einkorn wheat)
KEGG pathway tua00660
Organism: Triticum urartu (red wild einkorn wheat) (Eukaryotes > Plants > Monocots > Grass family)
The steps and any description are KEGG's general ones. This genome's genes are matched to them by orthology.
Class: Metabolism > Carbohydrate metabolism

## Isoleucine biosynthesis, pyruvate => 2-oxobutanoate (module M00535, partly present)
Step 1: Pyruvate => (R)-2-Methylmalate. Reaction R07399. No gene is listed for this step.
Step 2: (R)-2-Methylmalate <=> 2-Methylmaleate. (R)-2-Methylmalate <=> 2-Methylmaleate + H2O (R03896, EC 4.2.1.35). Catalysed by 3-isopropylmalate/(R)-2-methylmalate dehydratase large subunit: IIL1 (125512496); 3-isopropylmalate/(R)-2-methylmalate dehydratase small subunit: 125513963.
Step 3: 2-Methylmaleate <=> D-erythro-3-Methylmalate. 2-Methylmaleate + H2O <=> D-erythro-3-Methylmalate (R03898, EC 4.2.1.35). Catalysed by 3-isopropylmalate/(R)-2-methylmalate dehydratase large subunit: IIL1; 3-isopropylmalate/(R)-2-methylmalate dehydratase small subunit: 125513963.
Step 4: D-erythro-3-Methylmalate <=> 2-Oxobutanoate. 2-Oxobutanoate + CO2 + NADH + H+ <=> D-erythro-3-Methylmalate + NAD+ (R00994, EC 1.1.1.85). Catalysed by 3-isopropylmalate dehydrogenase: 125529502, 125540364.

## Further reactions
- Pyruvate => (S)-2-Acetolactate. (S)-2-Acetolactate + CO2 <=> 2 Pyruvate (R00226, EC 2.2.1.6). Catalysed by acetolactate synthase I/II/III large subunit: 125512946, 125516036; acetolactate synthase I/III small subunit: 125513282, 125550708.
